MapMan bin: Protein biosynthesis > ribosome biogenesis > small ribosomal subunit (SSU) > SSU processome > pre-40S ribosomal subunit nuclear assembly > UtpA module > assembly factor (UTP10)
Species: Chara braunii
Database: MapMan bin assignment (PLAZA 5.0)
Identifier: 17.1.3.2.1.2.2
Parent bin: Protein biosynthesis > ribosome biogenesis > small ribosomal subunit (SSU) > SSU processome > pre-40S ribosomal subunit nuclear assembly > UtpA module

Genes assigned to this bin (1):
- CBR_g19186
